L-arabinan degradation in Salegentibacter salegens

Class: Glycan metabolism. Proteins placed by automatic annotation (unreviewed entries).

Other members. Genes: SAMN05878281_2878 (A0A1M7N539)
